Pathway: Meiosis - yeast - Punctularia strigosozonata
KEGG pathway psq04113
Organism: Punctularia strigosozonata (Eukaryotes > Fungi > Basidiomycetes > Agaricomycetes)
The steps and any description are KEGG's general ones. This genome's genes are matched to them by orthology.
Class: Cellular Processes > Cell growth and death

During meiosis, a single round of DNA replication is followed by two rounds of chromosome segregation, called meiosis I and meiosis II. At meiosis I, one pair of sister chromatids recombines with, then segregates from, its homologous pair, while the sister chromatids segregate from each other at meoisis II. In yeast, the switch to enter growth phase or meiosis phase is controlled by nutritional signals. At the onset of meiosis, nutritional signaling pathways converge on transcriptional regulation of Ime1. Ime1 is a transcriptional activator to promote expression of early meiosis-specific genes required for pre-meiotic DNA replication and meiotic recombination. Two of the early meiosis-specific genes, a transcriptional activator, Ndt80, and a CDK2 homolog, Ime2, are required for the transcription of middle meiosis-specific genes, which includes B-type cyclin genes and genes involved in spore wall formation. Polo-like kinase Cdc5, whose expression is activated by Ndt80, is required for the critical step in meiotic progression. Cdc5 regulates sister-kinetochore co-orientation by promoting the localization of Mam1 and Lrs4, components of the co-orientation complex, to kinetochores. Cdc5 also phosphorylates the meiotic cohesin subunit Rec8, which is essential for its cleavage and removal by separase. Moreover, Cdc5 promotes the release of protein phosphatase Cdc14 from the nuclezus, which is required for anaphase I spindle disassembly and exit from meiosis I. The centromeric protein Sgo1 is a key regulator of meiotic chromosome segregation. Sgo1 with PP2A may protect pericentromeric but not arm cohesion of sister chromatids during meiosis I. Sgo1 then disappears at meiosis II to allow sister chromatids to separate.

Interactions and regulation (reference wiring, genes placed by orthology):
D-Glucose is linked to PUNSTDRAFT_82781 [GNAI] group (PUNSTDRAFT_82781 [GNAI], PUNSTDRAFT_96810 [GNAI], PUNSTDRAFT_93896 [GNAI], PUNSTDRAFT_98192 [GNAI]) (relation type not given).
PUNSTDRAFT_82781 [GNAI] group activates PUNSTDRAFT_63254 [adenylate cyclase].
PUNSTDRAFT_109796 [KRAS]/PUNSTDRAFT_101767 [KRAS] activates PUNSTDRAFT_63254 [adenylate cyclase].
PUNSTDRAFT_135827 [HORMAD] indirectly inhibits PUNSTDRAFT_131444 [SWE1] by phosphorylation.
PUNSTDRAFT_131444 [SWE1] inhibits PUNSTDRAFT_146423 [CDC28] by phosphorylation.
PUNSTDRAFT_104199 [HRAD1] binds PUNSTDRAFT_92629 [HRAD17].
PUNSTDRAFT_63313 [RAD53]/PUNSTDRAFT_133660 [RAD53] activates PUNSTDRAFT_103050 [CDC5] by phosphorylation.
PUNSTDRAFT_103050 [CDC5] indirectly activates PUNSTDRAFT_32555 [CDC14].
PUNSTDRAFT_32555 [CDC14] indirectly activates PUNSTDRAFT_146423 [CDC28].
The complex of PUNSTDRAFT_95731 [MAD2] + PUNSTDRAFT_108653 [MAD1] inhibits the complex of PUNSTDRAFT_106906 [APC1] group (PUNSTDRAFT_106906 [APC1], PUNSTDRAFT_118507 [APC2], PUNSTDRAFT_93841 [APC3], PUNSTDRAFT_59241 [APC4], PUNSTDRAFT_105115 [APC5], PUNSTDRAFT_101987 [APC6], PUNSTDRAFT_98394 [APC8], PUNSTDRAFT_55257 [APC10], PUNSTDRAFT_94105 [APC11], PUNSTDRAFT_94091 [APC11]) + PUNSTDRAFT_129849 [CDC20].
PUNSTDRAFT_102931 [ESP1] inhibits the complex of PUNSTDRAFT_118689 [SMC3] + PUNSTDRAFT_52701 [SMC1] + PUNSTDRAFT_140847 [STAG1_2] and PUNSTDRAFT_32555 [CDC14].
PUNSTDRAFT_102931 [ESP1] inhibits the complex of PUNSTDRAFT_118689 [SMC3] + PUNSTDRAFT_52701 [SMC1] + PUNSTDRAFT_140847 [STAG1_2].
PUNSTDRAFT_72873 [PKA] inhibits PUNSTDRAFT_50963 [RIM15] by phosphorylation.
PUNSTDRAFT_146423 [CDC28] activates PUNSTDRAFT_118796 [CDC6] by phosphorylation.
PUNSTDRAFT_118796 [CDC6] binds PUNSTDRAFT_113356 [ORC1] group (PUNSTDRAFT_113356 [ORC1], PUNSTDRAFT_97491 [ORC2], PUNSTDRAFT_49319 [ORC3], PUNSTDRAFT_100328 [ORC4], PUNSTDRAFT_128273 [ORC5]).
PUNSTDRAFT_113356 [ORC1] group binds PUNSTDRAFT_79327 [MCM5] group (PUNSTDRAFT_79327 [MCM5], PUNSTDRAFT_121273 [MCM7], PUNSTDRAFT_140833 [MCM4], PUNSTDRAFT_63433 [MCM2], PUNSTDRAFT_94419 [MCM3], PUNSTDRAFT_132591 [MCM6]).
PUNSTDRAFT_70187 [CDC45] binds PUNSTDRAFT_79327 [MCM5] group.
The complex of PUNSTDRAFT_64925 [CDC7] + PUNSTDRAFT_131528 [DBF4] activates PUNSTDRAFT_79327 [MCM5] group by phosphorylation.

Genes:
PUNSTDRAFT_143087: FAT-domain-containing protein [K07203; EC 2.7.11.1]
PUNSTDRAFT_146423: Pkinase-domain-containing protein [K04563; EC 2.7.11.22]
PUNSTDRAFT_93198: general substrate transporter [K08139]
PUNSTDRAFT_49055: general substrate transporter [K08139]
PUNSTDRAFT_101204: general substrate transporter [K08139]
PUNSTDRAFT_54324: MFS monosaccharide transporter [K08139]
PUNSTDRAFT_107304: MFS monosaccharide transporter [K08139]
PUNSTDRAFT_140634: Pkinase-domain-containing protein [K12761; EC 2.7.11.1]
PUNSTDRAFT_82781: G-alpha-domain-containing protein [K04630]
PUNSTDRAFT_96810: guanine nucleotide-binding protein alpha-3 subunit [K04630]
PUNSTDRAFT_93896: G-protein alpha subunit [K04630]
PUNSTDRAFT_98192: heterotrimeric G protein alpha subunit B [K04630]
PUNSTDRAFT_109796: ras protein [K07827]
PUNSTDRAFT_101767: ras-like protein [K07827]
PUNSTDRAFT_63254: adenylate cyclase-like protein [K01768; EC 4.6.1.1]
PUNSTDRAFT_72873: kinase-like protein [K04345; EC 2.7.11.11]
PUNSTDRAFT_118796: P-loop containing nucleoside triphosphate hydrolase protein [K02213]
PUNSTDRAFT_113356: P-loop containing nucleoside triphosphate hydrolase protein [K02603]
PUNSTDRAFT_97491: origin recognition complex subunit 2 [K02604]
PUNSTDRAFT_49319: hypothetical protein [K02605]
PUNSTDRAFT_100328: hypothetical protein [K02606]
PUNSTDRAFT_128273: hypothetical protein [K02607]
PUNSTDRAFT_63433: MCM-domain-containing protein [K02540; EC 5.6.2.3]
PUNSTDRAFT_94419: MCM-domain-containing protein [K02541; EC 5.6.2.3]
PUNSTDRAFT_140833: MCM-domain-containing protein [K02212; EC 5.6.2.3]
PUNSTDRAFT_79327: MCM-domain-containing protein [K02209; EC 5.6.2.3]
PUNSTDRAFT_132591: mis5 protein [K02542; EC 5.6.2.3]
PUNSTDRAFT_121273: MCM-domain-containing protein [K02210; EC 5.6.2.3]
PUNSTDRAFT_70187: CDC45-like protein [K06628]
PUNSTDRAFT_64925: kinase-like protein [K02214; EC 2.7.11.1]
PUNSTDRAFT_131528: hypothetical protein [K02309]
PUNSTDRAFT_50963: hypothetical protein [K12767; EC 2.7.11.36]
PUNSTDRAFT_62988: DNA topoisomerase IV alpha subunit [K10878]
PUNSTDRAFT_103050: Pkinase-domain-containing protein [K06660; EC 2.7.11.21]
PUNSTDRAFT_32555: phosphotyrosine protein [K06639; EC 3.1.3.16, 3.1.3.48]
PUNSTDRAFT_95069: phospho protein phosphatase PPZ [K06269; EC 3.1.3.16]
PUNSTDRAFT_143914: Serine/threonine-protein phosphatase PP1 [K06269; EC 3.1.3.16]
PUNSTDRAFT_52715: serine/threonine-protein phosphatase PP1 [K06269; EC 3.1.3.16]
PUNSTDRAFT_113842: protein phosphatase type 1 [K06269; EC 3.1.3.16]
PUNSTDRAFT_110204: kinase-like protein [K12776; EC 2.7.11.1]
PUNSTDRAFT_135827: hypothetical protein [K12778]
PUNSTDRAFT_131444: hypothetical protein [K03114; EC 2.7.11.1]
PUNSTDRAFT_104199: Rad1-domain-containing protein [K02830; EC 3.1.11.2]
PUNSTDRAFT_92629: P-loop containing nucleoside triphosphate hydrolase protein [K06662]
PUNSTDRAFT_63313: Pkinase-domain-containing protein [K02831; EC 2.7.11.-]
PUNSTDRAFT_133660: kinase-like protein [K02831; EC 2.7.11.-]
PUNSTDRAFT_107114: CAMK/CAMKL/CHK1 protein kinase [K02216; EC 2.7.11.1]
PUNSTDRAFT_102931: hypothetical protein [K02365; EC 3.4.22.49]
PUNSTDRAFT_52701: hypothetical protein [K06636]
PUNSTDRAFT_118689: structural maintenance of chromosome protein 3 [K06669]
PUNSTDRAFT_140847: hypothetical protein [K06671]
PUNSTDRAFT_95731: spindle assembly checkpoint protein [K02537]
PUNSTDRAFT_108653: hypothetical protein [K06679]
PUNSTDRAFT_106906: hypothetical protein [K03348]
PUNSTDRAFT_118507: ubiquitin-protein ligase [K03349]
PUNSTDRAFT_93841: TPR-like protein [K03350]
PUNSTDRAFT_59241: hypothetical protein [K03351]
PUNSTDRAFT_105115: hypothetical protein [K03352]
PUNSTDRAFT_101987: TPR-like protein [K03353]
PUNSTDRAFT_98394: TPR-like protein [K03355]
PUNSTDRAFT_55257: anaphase-promoting complex subunit 10 [K03357]
PUNSTDRAFT_94105: anaphase-promoting complex subunit Apc11 [K03358]
PUNSTDRAFT_94091: RING/U-box [K03358]
PUNSTDRAFT_129849: WD40 repeat-like protein [K03363]
PUNSTDRAFT_146171: hypothetical protein [K02178; EC 2.7.11.1]
PUNSTDRAFT_144964: protein phosphatase 2A regulatory B subunit [K11584]
PUNSTDRAFT_86289: serine/threonine specific protein phosphatase Sit4 [K04382; EC 3.1.3.16]
PUNSTDRAFT_117426: Ser/Thr protein phosphatase 2A regulatory subunit A [K03456]
